Gene list: ATN1_LIKE_FAMILY_PPC:2.1.5
Species: Gossypium arboreum
Database: PlantGSEA
Description: PPC:2.1.5 ATN1 Like Family

Genes (7):
Cotton_A_12470, Cotton_A_32204, Cotton_A_04325, Cotton_A_35636, Cotton_A_08426, Cotton_A_11560, Cotton_A_28474
